S-adenosyl-L-methionine biosynthesis in Thalassotalea piscium

Class: Amino-acid biosynthesis. Proteins placed by automatic annotation (unreviewed entries).

Sub-pathway: S-adenosyl-L-methionine from L-methionine
Step 1 of 1: methionine adenosyltransferase (EC 2.5.1.6). Genes: metK (HNQ55_002707, A0A7X0NIP1)
  L-methionine + ATP + H2O = S-adenosyl-L-methionine + phosphate + diphosphate [RHEA:21080]
